Sulfurospirillum sp. SL2-1

Carbohydrate-active enzymes of this genome, by CAZy family (locus or protein name [GenBank protein]).
Taxonomy ID: 1986224
Lineage: cellular organisms; Bacteria; Pseudomonadati; Campylobacterota; Epsilonproteobacteria; Campylobacterales; Sulfurospirillaceae; Sulfurospirillum; unclassified Sulfurospirillum
Glycoside Hydrolases (GH) in 9 proteins; GlycosylTransferases (GT) in 30 proteins; Carbohydrate Esterases (CE) in 1 proteins; Carbohydrate-Binding Modules (CBM) in 1 proteins

GH3 (2): Sdiek1_2835 [ARU49978.1]; Sdiek1_1448 (fragment) [ARU48612.1]
GH17 (1): Sdiek1_2134 [ARU49293.1]
GH17+GT2 (1): Sdiek1_2202 [ARU49354.1]
GH23 (1): Sdiek1_0813 [ARU47980.1]
GH23+CBM50+CBM50 (1): Sdiek1_0794 [ARU47961.1]
GH102 (1): Sdiek1_2758 [ARU49906.1]
GHnc (2): Sdiek1_2597 [ARU49746.1]; Sdiek1_0106 [ARU47290.1]
GT2 (12): Sdiek1_2317 [ARU49468.1]; Sdiek1_0841 [ARU48008.1]; Sdiek1_2295 (fragment) [ARU49446.1]; Sdiek1_0350 [ARU47533.1]; Sdiek1_2292 [ARU49443.1]; Sdiek1_2362 (fragment) [ARU49512.1]; Sdiek1_2711 [ARU49859.1]; Sdiek1_2315 [ARU49466.1]; Sdiek1_2316 [ARU49467.1]; Sdiek1_2797 [ARU49940.1]; Sdiek1_2293 (fragment) [ARU49444.1]; Sdiek1_2294 [ARU49445.1]
GT4 (2): Sdiek1_2357 [ARU49507.1]; Sdiek1_2356 [ARU49506.1]
GT4+GT4+GT4 (1): Sdiek1_2373 (fragment) [ARU49523.1]
GT9 (4): Sdiek1_2318 [ARU49469.1]; Sdiek1_2314 [ARU49465.1]; Sdiek1_2310 (fragment) [ARU49461.1]; Sdiek1_2309 (fragment) [ARU49460.1]
GT19 (1): Sdiek1_0230 (fragment) [ARU47413.1]
GT20 (1): Sdiek1_1943 [ARU49102.1]
GT28 (1): Sdiek1_2146 [ARU49305.1]
GT30 (1): Sdiek1_2118 [ARU49277.1]
GT51 (1): Sdiek1_2128 [ARU49287.1]
GT66 (1): Sdiek1_2290 [ARU49441.1]
GT119 (2): Sdiek1_0771 [ARU47938.1]; Sdiek1_2145 [ARU49304.1]
GT121 (1): Sdiek1_2313 [ARU49464.1]
GTnc (1): Sdiek1_2899 [ARU50041.1]
CE11 (1): Sdiek1_0282 [ARU47465.1]